Pyrimidine metabolism in Kamptonema sp. PCC 6506
Subsystem of Oscillatoria_sp__PCC_6506__Oscillatoria_sp__PCC_9029_net_KBase_model (jackmeersman/ComputationalBiologyResearch), a genome-scale metabolic model of Kamptonema sp. PCC 6506. It holds 36 reactions and 39 genes.
The model file names no subsystems; reactions are grouped by the subsystem or pathway that their identifiers have in BiGG, VMH, KEGG or MetaCyc, so a group may be only a fragment of its pathway.

- ATP + CMP + H+ <-> ADP + CDP in the cytosol_0. ATP:CMP phosphotransferase (EC 2.7.4.14, 2.7.4.25), encoded by kb|g.595.peg.1829.
- ATP + CDP <-> ADP + CTP in the cytosol_0. ATP CDP phosphotransferase (EC 2.7.4.6), encoded by kb|g.595.peg.6150.
- ATP + NH3 + UTP <-> ADP + Phosphate + CTP + 2 H+ in the cytosol_0. UTP:ammonia ligase(ADP-forming) (EC 6.3.4.2), encoded by ((kb|g.595.peg.5331)) or ((kb|g.595.peg.4098)).
- trdrd + CTP -> trdox + H2O + dCTP in the cytosol_0. 2 Deoxyuridine 5 triphosphate oxydized thioredoxin 2 oxidoreductase (EC 1.17.4.2), encoded by unknown gene.
- ATP + dCDP <-> ADP + dCTP in the cytosol_0. ATP dCDP phosphotransferase (EC 2.7.4.6), encoded by kb|g.595.peg.6150.
- NADPH + H+ + trdox <-> NADP + trdrd in the cytosol_0. NADPH oxidized thioredoxin oxidoreductase (EC 1.6.4.5, 1.8.1.9), encoded by kb|g.595.peg.4332 or kb|g.595.peg.4573.
- UDP + trdrd -> dUDP + trdox + H2O in the cytosol_0. 2 Deoxyuridine 5 diphosphate oxidized thioredoxin 2 oxidoreductase (EC 1.17.4.1), encoded by unknown gene.
- ATP + dUDP <-> ADP + dUTP in the cytosol_0. ATP dUDP phosphotransferase (EC 2.7.4.6), encoded by kb|g.595.peg.6150.
- H2O + dUTP -> PPi + 2 H+ + dUMP in the cytosol_0. dUTP nucleotidohydrolase (EC 3.6.1.19, 3.6.1.23), encoded by ((kb|g.595.peg.3423)) or ((kb|g.595.peg.2657)).
- ATP + H+ + dUMP <-> ADP + dUDP in the cytosol_0. ATP dUMP phosphotransferase (EC 2.7.4.4, 2.7.4.9), encoded by ((kb|g.595.peg.2270)) or ((kb|g.595.peg.4208)).
- H2O + dUMP -> Phosphate + Deoxyuridine in the cytosol_0. 2 Deoxyuridine 5 monophosphate phosphohydrolase (EC 3.1.3.5), encoded by kb|g.595.peg.6133 or kb|g.595.peg.1431.
- 5-10-Methylenetetrahydrofolate + dUMP -> dTMP + Dihydrofolate in the cytosol_0. 5,10-Methylenetetrahydrofolate:dUMP C-methyltransferase (EC 2.1.1.45), encoded by kb|g.595.peg.5597.
- ATP + H+ + dTMP <-> ADP + dTDP in the cytosol_0. ATP:dTMP phosphotransferase (EC 2.7.4.12, 2.7.4.13, 2.7.4.9), encoded by kb|g.595.peg.692 or kb|g.595.peg.3355.
- ATP + dTDP <-> ADP + TTP in the cytosol_0. ATP dTDP phosphotransferase (EC 2.7.4.6), encoded by kb|g.595.peg.6150.
- ATP + H+ + dCMP <-> ADP + dCDP in the cytosol_0. ATP dCMP phosphotransferase (EC 2.7.4.14, 2.7.4.25), encoded by kb|g.595.peg.1829.
- PRPP + Orotate -> PPi + H+ + Orotidylic acid in the cytosol_0. Orotidine 5 phosphate diphosphate phospho alpha D ribosyl transferase (EC 2.4.2.10), encoded by ((kb|g.595.peg.1317 or kb|g.595.peg.75)) or ((kb|g.595.peg.687)).
- H+ + Orotidylic acid -> CO2 + UMP in the cytosol_0. orotidine 5 phosphate carboxy lyase UMP forming (EC 4.1.1.23), encoded by kb|g.595.peg.1109 or kb|g.595.peg.75 or kb|g.595.peg.4023.
- GTP + Uridine <-> GDP + H+ + UMP in the cytosol_0. GTP:uridine 5'-phosphotransferase (EC 2.7.1.48), encoded by kb|g.595.peg.5957.
- ATP + H+ + UMP <-> ADP + UDP in the cytosol_0. ATP UMP phosphotransferase (EC 2.7.4.14, 2.7.4.22, 2.7.4.4), encoded by ((kb|g.595.peg.2270)) or ((kb|g.595.peg.3650 or kb|g.595.peg.3897)) or ((kb|g.595.peg.4208)).
- ATP + Uridine <-> ADP + H+ + UMP in the cytosol_0. ATP:uridine 5'-phosphotransferase (EC 2.7.1.48), encoded by kb|g.595.peg.5957.
- ITP + Uridine <-> H+ + IDP + UMP in the cytosol_0. ITP:uridine 5'-phosphotransferase (EC 2.7.1.48), encoded by kb|g.595.peg.5957.
- ITP + Cytidine <-> CMP + H+ + IDP in the cytosol_0. ITP:cytidine 5'-phosphotransferase (EC 2.7.1.48), encoded by kb|g.595.peg.1829.
- H2O + S-Dihydroorotate <-> H+ + N-Carbamoyl-L-aspartate in the cytosol_0. (S)-Dihydroorotate amidohydrolase (EC 3.5.2.3), encoded by kb|g.595.peg.2032 or kb|g.595.peg.2001 or kb|g.595.peg.3335.
- GTP + Cytidine <-> GDP + CMP + H+ in the cytosol_0. GTP:cytidine 5'-phosphotransferase (EC 2.7.1.-, 2.7.1.48), encoded by kb|g.595.peg.5957.
- Uracil + ribose-5-phosphate -> H2O + Pseudouridine 5'-phosphate in the cytosol_0. uracil hydro lyase adding D ribose 5 phosphatepseudouridine 5 phosphate forming (EC 3.2.-.-, 4.2.1.70), encoded by ((kb|g.595.peg.3214) and (kb|g.595.peg.3870)) or ((kb|g.595.peg.806) and (kb|g.595.peg.3197) and (kb|g.595.peg.2384)).
- Uracil + PRPP -> PPi + H+ + UMP in the cytosol_0. UMP diphosphate phospho alpha D ribosyltransferase (EC 2.4.2.9), encoded by kb|g.595.peg.2920 or kb|g.595.peg.388.
- H2O + 2 ATP + L-Glutamine + H2CO3 -> 2 ADP + Phosphate + L-Glutamate + 2 H+ + Carbamoylphosphate in the cytosol_0. hydrogen carbonate L glutamine amido ligase ADP forming carbamate phosphorylating (EC 6.3.5.5), encoded by (kb|g.595.peg.5006) and (kb|g.595.peg.5876).
- L-Aspartate + Carbamoylphosphate -> Phosphate + H+ + N-Carbamoyl-L-aspartate in the cytosol_0. Carbamoyl-phosphate:L-aspartate carbamoyltransferase (EC 2.1.3.2), encoded by kb|g.595.peg.3374.
- ATP + Cytidine <-> ADP + CMP + H+ in the cytosol_0. ATP:cytidine 5'-phosphotransferase (EC 2.7.1.-, 2.7.1.213, 2.7.1.48), encoded by kb|g.595.peg.5957.
- H2O + H+ + Deoxycytidine -> NH3 + Deoxyuridine in the cytosol_0. Deoxycytidine aminohydrolase (EC 3.5.4.14, 3.5.4.5), encoded by kb|g.595.peg.3294.
- H2O + Hydrouracil -> H+ + 3-Ureidopropanoate in the cytosol_0. 5,6-Dihydrouracil amidohydrolase (EC 3.5.2.2), encoded by kb|g.595.peg.3105 or kb|g.595.peg.2914.
- H2O + H+ + Cytidine -> NH3 + Uridine in the cytosol_0. Cytidine aminohydrolase (EC 3.5.4.5), encoded by kb|g.595.peg.3294.
- H2O + Dihydrothymine -> H+ + 3-Ureidoisobutyrate in the cytosol_0. 5,6-Dihydrothymine amidohydrolase (EC 3.5.2.2), encoded by kb|g.595.peg.3105 or kb|g.595.peg.2914.
- ATP + UDP <-> ADP + UTP in the cytosol_0. ATP UDP phosphotransferase (EC 2.7.4.6), encoded by kb|g.595.peg.6150.
- H2O + ATP + L-Glutamine + UTP -> ADP + Phosphate + L-Glutamate + CTP + 2 H+ in the cytosol_0. UTP L glutamine amido ligase ADP forming (EC 6.3.4.2), encoded by ((kb|g.595.peg.5331)) or ((kb|g.595.peg.4098)).
- UTP + Cytidine <-> UDP + CMP + H+ in the cytosol_0. UTP:cytidine 5'-phosphotransferase (EC 2.7.1.48), encoded by kb|g.595.peg.5957.

Genes: kb|g.595.peg.1829, kb|g.595.peg.6150, kb|g.595.peg.1109, kb|g.595.peg.75, kb|g.595.peg.4023, kb|g.595.peg.1317, kb|g.595.peg.687, kb|g.595.peg.2032, kb|g.595.peg.2001, kb|g.595.peg.3335, kb|g.595.peg.5957, kb|g.595.peg.3214, kb|g.595.peg.3870, kb|g.595.peg.806, kb|g.595.peg.3197, kb|g.595.peg.2384, kb|g.595.peg.2920, kb|g.595.peg.388, kb|g.595.peg.5331, kb|g.595.peg.4098, kb|g.595.peg.3374, kb|g.595.peg.5006, kb|g.595.peg.5876, kb|g.595.peg.2270, kb|g.595.peg.4208, kb|g.595.peg.3294, kb|g.595.peg.3105, kb|g.595.peg.2914, kb|g.595.peg.6133, kb|g.595.peg.1431, kb|g.595.peg.3650, kb|g.595.peg.3897, kb|g.595.peg.3423, kb|g.595.peg.2657, kb|g.595.peg.692, kb|g.595.peg.3355, kb|g.595.peg.4332, kb|g.595.peg.4573, kb|g.595.peg.5597